A KEGG organism pathway
Organism: Chromohalobacter canadensis (Prokaryotes > Bacteria > other Gammaproteobacteria > Chromohalobacter)
Derived from the reference map by orthology, which does not show that the pathway is active here.

Reactions
- UDP-N-acetyl-alpha-D-glucosamine => UDP-N-acetyl-3-(1-carboxyvinyl)-D-glucosamine. Phosphoenolpyruvate + UDP-N-acetyl-alpha-D-glucosamine <=> UDP-N-acetyl-3-(1-carboxyvinyl)-D-glucosamine + Orthophosphate (R00660, EC 2.5.1.7). Catalysed by UDP-N-acetylglucosamine 1-carboxyvinyltransferase: murA (SR908_01980).
- UDP-N-acetyl-3-(1-carboxyvinyl)-D-glucosamine => UDP-N-acetylmuramate. UDP-N-acetylmuramate + NAD+ <=> UDP-N-acetyl-3-(1-carboxyvinyl)-D-glucosamine + NADH + H+ (R03191, EC 1.3.1.98). Catalysed by UDP-N-acetylmuramate dehydrogenase: murB (SR908_15325).
- UDP-N-acetylmuramate => UDP-N-acetylmuramoyl-L-alanine. ATP + UDP-N-acetylmuramate + L-Alanine <=> ADP + Orthophosphate + UDP-N-acetylmuramoyl-L-alanine (R03193, EC 6.3.2.8). Catalysed by UDP-N-acetylmuramate--alanine ligase: murC (SR908_01850).
- UDP-N-acetylmuramoyl-L-alanine => UDP-N-acetylmuramoyl-L-alanyl-D-glutamate. ATP + UDP-N-acetylmuramoyl-L-alanine + D-Glutamate <=> ADP + Orthophosphate + UDP-N-acetylmuramoyl-L-alanyl-D-glutamate (R02783, EC 6.3.2.9). Catalysed by UDP-N-acetylmuramoylalanine--D-glutamate ligase: murD (SR908_01865).
- UDP-N-acetylmuramoyl-L-alanyl-gamma-D-glutamyl-L-lysine + D-Alanyl-D-alanine => UDPMurNAc(oyl-L-Ala-D-gamma-Glu-L-Lys-D-Ala-D-Ala). ATP + UDP-N-acetylmuramoyl-L-alanyl-gamma-D-glutamyl-L-lysine + D-Alanyl-D-alanine <=> ADP + Orthophosphate + UDPMurNAc(oyl-L-Ala-D-gamma-Glu-L-Lys-D-Ala-D-Ala) (R04573, EC 6.3.2.10). Catalysed by UDP-N-acetylmuramoyl-tripeptide--D-alanyl-D-alanine ligase: murF (SR908_01875).
- UDPMurNAc(oyl-L-Ala-D-gamma-Glu-L-Lys-D-Ala-D-Ala) + di-trans,poly-cis-Undecaprenyl phosphate => MurAc(oyl-L-Ala-D-gamma-Glu-L-Lys-D-Ala-D-Ala)-diphospho-undecaprenol. UDPMurNAc(oyl-L-Ala-D-gamma-Glu-L-Lys-D-Ala-D-Ala) + di-trans,poly-cis-Undecaprenyl phosphate <=> UMP + MurAc(oyl-L-Ala-D-gamma-Glu-L-Lys-D-Ala-D-Ala)-diphospho-undecaprenol (R05629, EC 2.7.8.13). Catalysed by phospho-N-acetylmuramoyl-pentapeptide-transferase: mraY (SR908_01870).
- MurAc(oyl-L-Ala-D-gamma-Glu-L-Lys-D-Ala-D-Ala)-diphospho-undecaprenol => Undecaprenyl-diphospho-N-acetylmuramoyl-(N-acetylglucosamine)-L-alanyl-gamma-D-glutamyl-L-lysyl-D-alanyl-D-alanine. MurAc(oyl-L-Ala-D-gamma-Glu-L-Lys-D-Ala-D-Ala)-diphospho-undecaprenol + UDP-N-acetyl-alpha-D-glucosamine <=> Undecaprenyl-diphospho-N-acetylmuramoyl-(N-acetylglucosamine)-L-alanyl-gamma-D-glutamyl-L-lysyl-D-alanyl-D-alanine + UDP (R05662, EC 2.4.1.227). Catalysed by UDP-N-acetylglucosamine--N-acetylmuramyl-(pentapeptide) pyrophosphoryl-undecaprenol N-acetylglucosamine transferase: murG (SR908_01855).
- UDP-N-acetylmuramoyl-L-alanyl-D-glutamate => UDP-N-acetylmuramoyl-L-alanyl-gamma-D-glutamyl-meso-2,6-diaminopimelate. ATP + UDP-N-acetylmuramoyl-L-alanyl-D-glutamate + meso-2,6-Diaminoheptanedioate <=> ADP + Orthophosphate + UDP-N-acetylmuramoyl-L-alanyl-gamma-D-glutamyl-meso-2,6-diaminopimelate (R02788, EC 6.3.2.13). Catalysed by UDP-N-acetylmuramoyl-L-alanyl-D-glutamate--2,6-diaminopimelate ligase: SR908_01880.
- UDP-N-acetylmuramoyl-L-alanyl-gamma-D-glutamyl-meso-2,6-diaminopimelate + D-Alanyl-D-alanine => UDP-N-acetylmuramoyl-L-alanyl-D-glutamyl-6-carboxy-L-lysyl-D-alanyl-D-alanine. ATP + UDP-N-acetylmuramoyl-L-alanyl-gamma-D-glutamyl-meso-2,6-diaminopimelate + D-Alanyl-D-alanine <=> ADP + Orthophosphate + UDP-N-acetylmuramoyl-L-alanyl-D-glutamyl-6-carboxy-L-lysyl-D-alanyl-D-alanine (R04617, EC 6.3.2.10). Catalysed by UDP-N-acetylmuramoyl-tripeptide--D-alanyl-D-alanine ligase: murF.
- UDP-N-acetylmuramoyl-L-alanyl-D-glutamyl-6-carboxy-L-lysyl-D-alanyl-D-alanine + di-trans,poly-cis-Undecaprenyl phosphate => Undecaprenyl-diphospho-N-acetylmuramoyl-L-alanyl-D-glutamyl-meso-2,6-diaminopimeloyl-D-alanyl-D-alanine. UDP-N-acetylmuramoyl-L-alanyl-D-glutamyl-6-carboxy-L-lysyl-D-alanyl-D-alanine + di-trans,poly-cis-Undecaprenyl phosphate <=> UMP + Undecaprenyl-diphospho-N-acetylmuramoyl-L-alanyl-D-glutamyl-meso-2,6-diaminopimeloyl-D-alanyl-D-alanine (R05630, EC 2.7.8.13). Catalysed by phospho-N-acetylmuramoyl-pentapeptide-transferase: mraY.
- Undecaprenyl-diphospho-N-acetylmuramoyl-L-alanyl-D-glutamyl-meso-2,6-diaminopimeloyl-D-alanyl-D-alanine => Undecaprenyl-diphospho-N-acetylmuramoyl-(N-acetylglucosamine)-L-alanyl-D-glutamyl-meso-2,6-diaminopimeloyl-D-alanyl-D-alanine. Undecaprenyl-diphospho-N-acetylmuramoyl-L-alanyl-D-glutamyl-meso-2,6-diaminopimeloyl-D-alanyl-D-alanine + UDP-N-acetyl-alpha-D-glucosamine <=> Undecaprenyl-diphospho-N-acetylmuramoyl-(N-acetylglucosamine)-L-alanyl-D-glutamyl-meso-2,6-diaminopimeloyl-D-alanyl-D-alanine + UDP (R05032, EC 2.4.1.227). Catalysed by UDP-N-acetylglucosamine--N-acetylmuramyl-(pentapeptide) pyrophosphoryl-undecaprenol N-acetylglucosamine transferase: murG.
- UDP-N-acetyl-3-(1-carboxyvinyl)-D-glucosamine => UDP-N-acetylmuramate. UDP-N-acetylmuramate + NADP+ <=> UDP-N-acetyl-3-(1-carboxyvinyl)-D-glucosamine + NADPH + H+ (R03192, EC 1.3.1.98). Catalysed by UDP-N-acetylmuramate dehydrogenase: murB.
- D-Alanine <=> D-Alanyl-D-alanine. ATP + 2 D-Alanine <=> ADP + Orthophosphate + D-Alanyl-D-alanine (R01150, EC 6.3.2.4). Catalysed by D-alanine-D-alanine ligase: SR908_01845.
- trans,trans-Farnesyl diphosphate => di-trans,poly-cis-Undecaprenyl diphosphate. trans,trans-Farnesyl diphosphate + 8 Isopentenyl diphosphate <=> di-trans,poly-cis-Undecaprenyl diphosphate + 8 Diphosphate (R06447, EC 2.5.1.31). Catalysed by undecaprenyl diphosphate synthase: uppS (SR908_10360).
- di-trans,poly-cis-Undecaprenyl diphosphate => di-trans,poly-cis-Undecaprenyl phosphate. di-trans,poly-cis-Undecaprenyl diphosphate + H2O <=> di-trans,poly-cis-Undecaprenyl phosphate + Orthophosphate (R05627, EC 3.6.1.27). Catalysed by undecaprenyl-diphosphatase: SR908_11755; undecaprenyl-diphosphatase: SR908_16665.

Other genes on the map
- ftsW (SR908_01860): putative lipid II flippase FtsW [K03588; EC 2.4.99.28]
- SR908_01885: penicillin-binding protein 2 [K03587; EC 3.4.16.4]
- dacB (SR908_05655): D-alanyl-D-alanine carboxypeptidase/D-alanyl-D-alanine-endopeptidase [K07259; EC 3.4.16.4, 3.4.21.-]
- SR908_07315: D-alanyl-D-alanine carboxypeptidase [K07258; EC 3.4.16.4]
- SR908_10555: penicillin-binding protein 1A [K05366; EC 2.4.99.28, 3.4.16.4]
- mtgA (SR908_12625): monofunctional biosynthetic peptidoglycan transglycosylase [K03814; EC 2.4.99.28]
- mrdA (SR908_15100): penicillin-binding protein 2 [K05515; EC 3.4.16.4]
- rodA (SR908_15105): rod shape-determining protein RodA [K05837; EC 2.4.99.28]
- SR908_15120: D-alanyl-D-alanine carboxypeptidase family protein [K07258; EC 3.4.16.4]

Compounds on the reference map, across all species
UDP-N-acetyl-alpha-D-glucosamine; D-Alanine; trans,trans-Farnesyl diphosphate; UDP-N-acetylmuramoyl-L-alanyl-D-glutamate; D-Alanyl-D-alanine; UDP-N-acetylmuramate; UDP-N-acetylmuramoyl-L-alanine; di-trans,poly-cis-Undecaprenyl diphosphate; UDP-N-acetyl-3-(1-carboxyvinyl)-D-glucosamine; UDPMurNAc(oyl-L-Ala-D-gamma-Glu-L-Lys-D-Ala-D-Ala); MurAc(oyl-L-Ala-D-gamma-Glu-L-Lys-D-Ala-D-Ala)-diphospho-undecaprenol; UDP-N-acetylmuramoyl-L-alanyl-gamma-D-glutamyl-meso-2,6-diaminopimelate; UDP-N-acetylmuramoyl-L-alanyl-D-glutamyl-6-carboxy-L-lysyl-D-alanyl-D-alanine; UDP-N-acetylmuramoyl-L-alanyl-gamma-D-glutamyl-L-lysine; Undecaprenyl-diphospho-N-acetylmuramoyl-(N-acetylglucosamine)-L-alanyl-gamma-D-glutamyl-L-lysyl-D-alanyl-D-alanine; Undecaprenyl-diphospho-N-acetylmuramoyl-(N-acetylglucosamine)-L-alanyl-D-isoglutaminyl-L-lysyl-D-alanyl-D-alanine; Undecaprenyl-diphospho-N-acetylmuramoyl-(N-acetylglucosamine)-L-alanyl-D-isoglutaminyl-L-lysyl-(glycyl)5-D-alanyl-D-alanine; Crosslinked peptidoglycan; Undecaprenyl-diphospho-N-acetylmuramoyl-L-alanyl-D-glutamyl-meso-2,6-diaminopimeloyl-D-alanyl-D-alanine; Undecaprenyl-diphospho-N-acetylmuramoyl-(N-acetylglucosamine)-L-alanyl-D-glutamyl-meso-2,6-diaminopimeloyl-D-alanyl-D-alanine; Undecaprenyl-diphospho-N-acetylmuramoyl-(N-acetylglucosamine)-L-alanyl-D-isoglutaminyl-L-lysyl-(glycyl)-D-alanyl-D-alanine; Undecaprenyl-diphospho-N-acetylmuramoyl-(N-acetylglucosamine)-L-alanyl-D-isoglutaminyl-L-lysyl-(glycyl)3-D-alanyl-D-alanine; Undecaprenyl-diphospho-N-acetylmuramoyl-(N-acetylglucosamine)-L-alanyl-gamma-D-glutamyl-L-lysyl-(L-alanyl-L-alanyl)-D-alanyl-D-alanine; Undecaprenyl-diphospho-N-acetylmuramoyl-(N-acetylglucosamine)-L-alanyl-gamma-D-glutamyl-L-lysyl-(L-alanyl)-D-alanyl-D-alanine; di-trans,poly-cis-Undecaprenyl phosphate; di-trans,poly-cis-Undecaprenol; UDP-N-acetyl-alpha-D-muramoyl-L-alanyl-L-glutamate

This pathway is Peptidoglycan biosynthesis - Chromohalobacter canadensis.
KEGG pathway ccag00550
Class: Metabolism > Glycan biosynthesis and metabolism

Peptidoglycan is a macromolecule made of long aminosugar strands cross-linked by short peptides. It forms the cell wall in bacteria surrounding the cytoplasmic membrane. The glycan strands are typically comprised of repeating N-acetylglucosamine (GlcNAc) and N-acetylmuramic acid (MurNAc) disaccharides. Each MurNAc is linked to a peptide of three to five amino acid residues. Disaccharide subunits are first assembled on the cytoplasmic side of the bacterial membrane on a polyisoprenoid anchor (lipid I and II). Polymerization of disaccharide subunits by transglycosylases and cross-linking of glycan strands by transpeptidases occur on the other side of the membrane. Bacterial cell wall biosynthesis inhibitors form a major class of antibiotics.

Related pathways
- D-Amino acid metabolism; Amino sugar and nucleotide sugar metabolism; Terpenoid backbone biosynthesis
